Pathway: Glycerophospholipid metabolism - Olsenella sp. oral taxon 807
KEGG pathway olo00564
Organism: Olsenella sp. oral taxon 807 (Prokaryotes > Bacteria > Actinomycetota > Olsenella)
The steps and any description are KEGG's general ones. This genome's genes are matched to them by orthology.
Class: Metabolism > Lipid metabolism

## Reactions
  Phosphatidate => CDP-diacylglycerol. CTP + Phosphatidate <=> Diphosphate + CDP-diacylglycerol (R01799, EC 2.7.7.41). Catalysed by phosphatidate cytidylyltransferase: ADJ70_12905.
  sn-Glycero-3-phosphocholine => sn-Glycerol 3-phosphate + Choline. sn-Glycero-3-phosphocholine + H2O <=> Choline + sn-Glycerol 3-phosphate (R01030, EC 3.1.4.46). Catalysed by glycerophosphoryl diester phosphodiesterase: ADJ70_01865.
  sn-Glycerol 3-phosphate <=> Glycerone phosphate. sn-Glycerol 3-phosphate + NAD+ <=> Glycerone phosphate + NADH + H+ (R00842, EC 1.1.1.94). Catalysed by glycerol-3-phosphate dehydrogenase (NAD(P)+): ADJ70_13025.
  1-Acyl-sn-glycerol 3-phosphate => Phosphatidate. Phosphatidate + CoA <=> 1-Acyl-sn-glycerol 3-phosphate + Acyl-CoA (R02241, EC 2.3.1.51). Catalysed by 1-acyl-sn-glycerol-3-phosphate acyltransferase: ADJ70_13005.
  sn-Glycerol 3-phosphate <=> Glycerone phosphate. sn-Glycerol 3-phosphate + NADP+ <=> Glycerone phosphate + NADPH + H+ (R00844, EC 1.1.1.94). Catalysed by glycerol-3-phosphate dehydrogenase (NAD(P)+): ADJ70_13025.
  sn-Glycerol 3-phosphate => 1-Acyl-sn-glycerol 3-phosphate. Acyl phosphate + sn-Glycerol 3-phosphate <=> 1-Acyl-sn-glycerol 3-phosphate + Orthophosphate (R12241, EC 2.3.1.275). Catalysed by acyl phosphate:glycerol-3-phosphate acyltransferase: ADJ70_13020.
  sn-Glycero-3-phosphoethanolamine => Ethanolamine + sn-Glycerol 3-phosphate. sn-Glycero-3-phosphoethanolamine + H2O <=> Ethanolamine + sn-Glycerol 3-phosphate (R01470, EC 3.1.4.46). Catalysed by glycerophosphoryl diester phosphodiesterase: ADJ70_01865.
  CDP-diacylglycerol => Phosphatidylglycerophosphate. CDP-diacylglycerol + sn-Glycerol 3-phosphate <=> CMP + Phosphatidylglycerophosphate (R01801, EC 2.7.8.5). Catalysed by CDP-diacylglycerol---glycerol-3-phosphate 3-phosphatidyltransferase: ADJ70_13240, ADJ70_00585.
  CDP-diacylglycerol + Phosphatidylglycerol => Cardiolipin. Phosphatidylglycerol + CDP-diacylglycerol <=> Cardiolipin + CMP (R02030, EC 2.7.8.41). Catalysed by cardiolipin synthase (CMP-forming): ADJ70_13115.
